Organism: Nostoc azollae 0708, genome GCF_000196515.1 (Cyanobacteriota); 11 of 14 orthologous groups of one pathway present.

- GlnS, Glutamyl-tRNA synthetase (COG0008; EC 6.1.1.17): AAZO_RS14600 (WP_013191841.1, 481 aa)
  tRNA(Glu) + L-glutamate + ATP = L-glutamyl-tRNA(Glu) + AMP + diphosphate
- HemA, Glutamyl-tRNA reductase (COG0373; EC 1.2.1.70): AAZO_RS13245 (WP_013191647.1, 428 aa)
  (S)-4-amino-5-oxopentanoate + tRNA(Glu) + NADP(+) = L-glutamyl-tRNA(Glu) + NADPH + H(+)
- HemL, Glutamate-1-semialdehyde aminotransferase (COG0001; EC 5.4.3.8): AAZO_RS12700 (WP_013191567.1, 432 aa)
  (S)-4-amino-5-oxopentanoate = 5-aminolevulinate
- HemB, Delta-aminolevulinic acid dehydratase (porphobilinogen synthase) (COG0113; EC 4.2.1.24): AAZO_RS21640 (WP_013192819.1, 325 aa)
  2 5-aminolevulinate = porphobilinogen + 2 H2O + H(+)
- HemC, Porphobilinogen deaminase (COG0181; EC 2.5.1.61): AAZO_RS24485 (WP_013193210.1, 322 aa)
  4 porphobilinogen + H2O = hydroxymethylbilane + 4 NH4(+)
- HemD, Uroporphyrinogen-III synthase (COG1587; EC 4.2.1.75): AAZO_RS09920 (WP_013191150.1, 281 aa)
  hydroxymethylbilane = uroporphyrinogen III + H2O
- HemE, Uroporphyrinogen-III decarboxylase (COG0407; EC 4.1.1.37): AAZO_RS24610 (WP_013193225.1, 350 aa)
  uroporphyrinogen III + 4 H(+) = coproporphyrinogen III + 4 CO2
- HemF, Coproporphyrinogen III oxidase, oxygen-dependent (COG0408; EC 1.3.3.3): AAZO_RS12450 (WP_013191522.1, 348 aa)
  coproporphyrinogen III + O2 + 2 H(+) = protoporphyrinogen IX + 2 CO2 + 2 H2O
- HemN, Coproporphyrinogen III oxidase, SAM-dependent (COG0635; EC 1.3.98.3): AAZO_RS16055 (WP_013192053.1, 460 aa), AAZO_RS20285 (WP_013192654.1, 401 aa)
  coproporphyrinogen III + 2 S-adenosyl-L-methionine = protoporphyrinogen IX + 2 5'-deoxyadenosine + 2 L-methionine + 2 CO2
- HemJ, Protoporphyrinogen oxidase HemJ (COG1981; EC 1.3.99.-): AAZO_RS07035 (WP_013190702.1, 187 aa)
- HemH, Protoheme ferro-lyase (ferrochelatase) (COG0276; EC 4.99.1.1): AAZO_RS09935 (WP_013191153.1, 387 aa), AAZO_RS19605 (WP_013192578.1, 372 aa)
Not found in this genome: FldA (COG0716), HemY (COG1232), CysG2 (COG1648)

Pathway or system: Heme biosynthesis.
